Tryptophan metabolism - Sediminibacterium planctonicum
KEGG pathway sedt00380
Organism: Sediminibacterium planctonicum (Prokaryotes > Bacteria > Bacteroidota > Sediminibacterium)
Genes are placed on KEGG's reference pathway by orthology. The organism may not use every step.
Class: Metabolism > Amino acid metabolism

[Reactions]
3-Hydroxy-L-kynurenine => 3-Hydroxyanthranilate. 3-Hydroxy-L-kynurenine + H2O <=> 3-Hydroxyanthranilate + L-Alanine (R02668, EC 3.7.1.3). Catalysed by kynureninase: kynU (TEGAF0_06850).
3-Hydroxyanthranilate => Cinnavalininate. 2 3-Hydroxyanthranilate + 4 Oxygen <=> Cinnavalininate + 2 Superoxide + 2 Hydrogen peroxide + 2 H+ (R02670, EC 1.11.1.21). Catalysed by catalase-peroxidase: katG (TEGAF0_08800), katG1 (TEGAF0_13140).
Indole-3-acetaldehyde => Indole-3-acetate. Indole-3-acetaldehyde + NAD+ + H2O <=> Indole-3-acetate + NADH + H+ (R02678, EC 1.2.1.3). Catalysed by aldehyde dehydrogenase (NAD+): TEGAF0_18030.
(Indol-3-yl)acetamide => Indole-3-acetate. (Indol-3-yl)acetamide + H2O <=> Indole-3-acetate + Ammonia (R03096, EC 3.5.1.4). Catalysed by amidase: TEGAF0_19380.
L-Formylkynurenine => Formylanthranilate. L-Formylkynurenine + H2O <=> Formylanthranilate + L-Alanine (R03936, EC 3.7.1.3). Catalysed by kynureninase: kynU.
L-Kynurenine => Anthranilate. L-Kynurenine + H2O <=> Anthranilate + L-Alanine (R00987, EC 3.7.1.3). Catalysed by kynureninase: kynU.
2-Oxoadipate => Glutaryl-CoA. 2-Oxoadipate + CoA + NAD+ <=> Glutaryl-CoA + CO2 + NADH + H+ (R01933, EC 1.2.1.-). Catalysed by dihydrolipoyl dehydrogenase: lpdA2 (TEGAF0_09010); 2-oxoglutarate dehydrogenase E2 component (dihydrolipoamide succinyltransferase): TEGAF0_11100.
Glutaryl-CoA => Crotonoyl-CoA. Glutaryl-CoA + Electron-transferring flavoprotein <=> Crotonoyl-CoA + Reduced electron-transferring flavoprotein + CO2 (R02488, EC 1.3.8.6). Catalysed by glutaryl-CoA dehydrogenase: gcdH (TEGAF0_06830).
Acetoacetyl-CoA => Acetyl-CoA. 2 Acetyl-CoA <=> CoA + Acetoacetyl-CoA (R00238, EC 2.3.1.9). Catalysed by acetyl-CoA C-acetyltransferase: TEGAF0_07360.
5-Hydroxyindoleacetaldehyde => 5-Hydroxyindoleacetate. 5-Hydroxyindoleacetaldehyde + NAD+ + H2O <=> 5-Hydroxyindoleacetate + H+ + NADH (R04903, EC 1.2.1.3). Catalysed by aldehyde dehydrogenase (NAD+): TEGAF0_18030.

[Compounds on the reference map, across all species]
Acetyl-CoA; L-Tryptophan; Anthranilate; 2-Oxoadipate; L-Kynurenine; Indolepyruvate; Acetoacetyl-CoA; Tryptamine; Indole; Glutaryl-CoA; 3-Hydroxyanthranilate; Indole-3-acetaldehyde; 5-Hydroxy-L-tryptophan; Serotonin; Crotonoyl-CoA; Indole-3-acetate; Indole-3-ethanol; N-Acetylserotonin; 7,8-Dihydroxykynurenate; (S)-3-Hydroxybutanoyl-CoA; 7,8-Dihydro-7,8-dihydroxykynurenate; 4-(2-Aminophenyl)-2,4-dioxobutanoate; Melatonin; 4-Hydroxy-2-quinolinecarboxylic acid; 2-Aminophenol; 2-Aminophenoxazin-3-one; N-Acetylisatin; 2-Aminomuconate; N-Acetylindoxyl; Xanthurenic acid; (Indol-3-yl)acetamide; L-Formylkynurenine; 2,3-Dihydroxyindole; Indole-3-acetaldehyde oxime; 3-Indoleacetonitrile; 3-Hydroxy-L-kynurenine; (Indol-3-yl)glycolaldehyde; gamma-Oxalocrotonate; 2-Formylaminobenzaldehyde; Quinolinate; 2-Aminomuconate semialdehyde; 2-Amino-3-carboxymuconate semialdehyde; 5-Hydroxyindoleacetaldehyde; 5-Hydroxyindoleacetate; 3-Hydroxykynurenamine; 4,8-Dihydroxyquinoline; 5-Hydroxykynurenamine; 4,6-Dihydroxyquinoline; Cinnavalininate; 5-(3'-Carboxy-3'-oxopropenyl)-4,6-dihydroxypicolinate; Formyl-N-acetyl-5-methoxykynurenamine; 6-Hydroxymelatonin; 3-Methylindolepyruvate; 4-(2-Amino-3-hydroxyphenyl)-2,4-dioxobutanoate; 5-Hydroxyindolepyruvate; Formyl-5-hydroxykynurenamine; 5-Hydroxy-N-formylkynurenine; 5-Hydroxykynurenine; 4-(2-Amino-5-hydroxyphenyl)-2,4-dioxobutanoate; Formylanthranilate; 5-(2'-Formylethyl)-4,6-dihydroxypicolinate; 5-(2'-Carboxyethyl)-4,6-dihydroxypicolinate; 5-(3'-Carboxy-3'-oxopropyl)-4,6-dihydroxypicolinate; Indoxyl; 5-Methoxytryptamine; 5-Methoxyindoleacetate; 6-Hydroxykynurenate; 8-Methoxykynurenate; 3-Methoxyanthranilate; 5-Hydroxyindoleacetylglycine; 3-Methyldioxyindole; 2-Formaminobenzoylacetate; Glucobrassicin; N-Methylserotonin; N-Methyltryptamine; Skatole; Picolinic acid; Indolylmethylthiohydroximate; Indolylmethyl-desulfoglucosinolate; S-(Indolylmethylthiohydroximoyl)-L-cysteine; N-Hydroxyl-tryptamine; (R)-(Indol-3-yl)lactate; 2-Oxoindole-3-acetate; Didemethylasterriquinone D

[Related pathways]
Glycolysis / Gluconeogenesis; Benzoate degradation; Phenylalanine, tyrosine and tryptophan biosynthesis; Aminobenzoate degradation; Nicotinate and nicotinamide metabolism
